# Galactose metabolism - Natrinema halophilum
KEGG pathway haly00052
Organism: Natrinema halophilum (Prokaryotes > Archaea > Methanobacteriota > Natrinema)
Derived from the reference map by orthology, which does not show that the pathway is active here.
Class: Metabolism > Carbohydrate metabolism

## Reactions
  UDP-alpha-D-galactose <=> UDP-glucose. UDP-glucose <=> UDP-alpha-D-galactose (R00291, EC 5.1.3.2). Catalysed by UDP-glucose 4-epimerase: HYG82_04430, HYG82_06655, HYG82_08550, HYG82_09815.
  D-Galactonate => 2-Dehydro-3-deoxy-D-galactonate. D-Galactonate <=> 2-Dehydro-3-deoxy-D-galactonate + H2O (R03033, EC 4.2.1.140). Catalysed by gluconate/galactonate dehydratase: HYG82_04600, HYG82_13665.
  2-Dehydro-3-deoxy-6-phospho-D-galactonate => D-Glyceraldehyde 3-phosphate. 2-Dehydro-3-deoxy-6-phospho-D-galactonate <=> Pyruvate + D-Glyceraldehyde 3-phosphate (R01064, EC 4.1.2.55). Catalysed by 2-dehydro-3-deoxy-phosphogluconate/2-dehydro-3-deoxy-6-phosphogalactonate aldolase: HYG82_04550.
  alpha-D-Glucose <=> alpha-D-Glucose 6-phosphate. ATP + alpha-D-Glucose <=> ADP + alpha-D-Glucose 6-phosphate (R01786, EC 2.7.1.2). Catalysed by glucokinase: HYG82_09200.
  D-Glucose 1-phosphate <=> alpha-D-Glucose 6-phosphate (R00959, EC 5.4.2.2). Catalysed by phosphomannomutase / phosphoglucomutase: glmM (HYG82_13800).

## Other genes on the map
  HYG82_17880: Gfo/Idh/MocA family oxidoreductase [K28892; EC 1.1.1.376]
  HYG82_09540: sugar kinase [K28886; EC 2.7.1.178, 2.7.1.58]
